Proteasome - Papio anubis (olive baboon)
KEGG pathway panu03050
Organism: Papio anubis (olive baboon) (Eukaryotes > Animals > Mammals > Primates)
The steps and any description are KEGG's general ones. This genome's genes are matched to them by orthology.
Class: Genetic Information Processing > Folding, sorting and degradation

The proteasome is a protein-destroying apparatus involved in many essential cellular functions, such as regulation of cell cycle, cell differentiation, signal transduction pathways, antigen processing for appropriate immune responses, stress signaling, inflammatory responses, and apoptosis. It is capable of degrading a variety of cellular proteins in a rapid and timely fashion and most substrate proteins are modified by ubiquitin before their degradation by the proteasome. The proteasome is a large protein complex consisting of a proteolytic core called the 20S particle and ancillary factors that regulate its activity in various ways. The most common form is the 26S proteasome containing one 20S core particle and two 19S regulatory particles that enable the proteasome to degrade ubiquitinated proteins by an ATP-dependent mechanism. Another form is the immunoproteasome containing two 11S regulatory particles, PA28 alpha and PA28 beta, which are induced by interferon gamma under the conditions of intensified immune response. Other regulatory particles include PA28 gamma and PA200. Although PA28 gamma also belongs to a family of activators of the 20S proteasome, it is localized within the nucleus and forms a homoheptamer. PA28 gamma has been implicated in the regulation of cell cycle progression and apoptosis. PA200 has been identified as a large nuclear protein that stimulates proteasomal hydrolysis of peptides.

Genes:
PSMA1 (101020989): proteasome subunit alpha type-1 isoform X1 [K02725; EC 3.4.25.1]
PSMA2 (101021214): proteasome subunit alpha type-2 [K02726; EC 3.4.25.1]
PSMA3 (101013344): proteasome subunit alpha type-3 isoform X1 [K02727; EC 3.4.25.1]
116275734: proteasome subunit alpha type-3-like [K02727; EC 3.4.25.1]
PSMA4 (101000967): proteasome subunit alpha type-4 isoform X1 [K02728; EC 3.4.25.1]
PSMA5 (101007366): proteasome subunit alpha type-5 isoform X1 [K02729; EC 3.4.25.1]
PSMA6 (101022470): proteasome subunit alpha type-6 isoform X1 [K02730; EC 3.4.25.1]
PSMA7 (100999118): proteasome subunit alpha type-7 [K02731; EC 3.4.25.1]
PSMA8 (101014380): proteasome subunit alpha-type 8 isoform X2 [K02731; EC 3.4.25.1]
PSMB1 (101007533): proteasome subunit beta type-1 isoform X2 [K02732; EC 3.4.25.1]
PSMB10 (101026559): proteasome subunit beta type-10 [K02733; EC 3.4.25.1]
PSMB2 (101002516): proteasome subunit beta type-2 [K02734; EC 3.4.25.1]
PSMB3 (101024402): proteasome subunit beta type-3 isoform X1 [K02735; EC 3.4.25.1]
PSMB4 (100137420): proteasome subunit beta type-4 [K02736; EC 3.4.25.1]
116272469: proteasome subunit beta type-4 [K02736; EC 3.4.25.1]
PSMB5 (100997814): proteasome subunit beta type-5 isoform X1 [K02737; EC 3.4.25.1]
PSMB6 (101018540): proteasome subunit beta type-6 isoform X1 [K02738; EC 3.4.25.1]
PSMB7 (101009488): proteasome subunit beta type-7 [K02739; EC 3.4.25.1]
PSMB8 (101015801): proteasome subunit beta type-8 isoform X1 [K02740; EC 3.4.25.1]
PSMB9 (101015447): proteasome subunit beta type-9 [K02741; EC 3.4.25.1]
PSMD2 (101005799): 26S proteasome non-ATPase regulatory subunit 2 [K03028]
PSMD4 (100137416): 26S proteasome non-ATPase regulatory subunit 4 [K03029]
PSMD14 (101021787): 26S proteasome non-ATPase regulatory subunit 14 isoform X1 [K03030]
PSMD8 (101022085): 26S proteasome non-ATPase regulatory subunit 8 [K03031]
PSMD1 (101016848): 26S proteasome non-ATPase regulatory subunit 1 [K03032]
PSMD3 (101013675): 26S proteasome non-ATPase regulatory subunit 3 [K03033]
PSMD12 (101018302): 26S proteasome non-ATPase regulatory subunit 12 isoform X1 [K03035]
PSMD11 (101002325): 26S proteasome non-ATPase regulatory subunit 11 [K03036]
PSMD6 (100997045): 26S proteasome non-ATPase regulatory subunit 6 isoform X1 [K03037]
PSMD7 (101014998): 26S proteasome non-ATPase regulatory subunit 7 isoform X3 [K03038]
PSMD13 (101026980): 26S proteasome non-ATPase regulatory subunit 13 isoform X1 [K03039]
PSMC2 (101005223): 26S proteasome regulatory subunit 7 [K03061]
PSMC1 (101006552): 26S proteasome regulatory subunit 4 isoform X1 [K03062]
PSMC4 (101016782): 26S proteasome regulatory subunit 6B [K03063]
100998789: 26S proteasome regulatory subunit 10B [K03064]
PSMC6 (101018096): 26S proteasome regulatory subunit 10B isoform X1 [K03064]
PSMC3 (101022271): 26S proteasome regulatory subunit 6A isoform X2 [K03065]
PSMC5 (101002087): 26S proteasome regulatory subunit 8 isoform X1 [K03066]
IFNG (100126724): interferon gamma precursor [K04687]
ADRM1 (101024714): proteasomal ubiquitin receptor ADRM1 isoform X2 [K06691]
PSMD9 (101025669): 26S proteasome non-ATPase regulatory subunit 9 [K06693]
PSME1 (101016318): proteasome activator complex subunit 1 [K06696]
PSME2 (101017140): proteasome activator complex subunit 2 [K06697]
PSME3 (101013416): proteasome activator complex subunit 3 isoform X2 [K06698]
103877419: proteasome activator complex subunit 3-like [K06698]
PSME4 (101018257): proteasome activator complex subunit 4 isoform X1 [K06699]
PSMF1 (101007464): proteasome inhibitor PI31 subunit isoform X2 [K06700]
SEM1 (101027004): 26S proteasome complex subunit SEM1 [K10881]
PSMB11 (100998402): proteasome subunit beta type-11 isoform X1 [K11598; EC 3.4.25.1]
POMP (101008489): proteasome maturation protein [K11599]
